Isopentenyl diphosphate biosynthesis via DXP pathway in Actinocorallia herbida

Class: Isoprenoid biosynthesis. Proteins placed by automatic annotation (unreviewed entries).

Sub-pathway: isopentenyl diphosphate from 1-deoxy-D-xylulose 5-phosphate
Step 1 of 6: 1-deoxy-D-xylulose-5-phosphate reductoisomerase (EC 1.1.1.267). Genes: dxr (EDD29_0964, A0A3N1CQ62)
  2-C-methyl-D-erythritol 4-phosphate + NADP(+) = 1-deoxy-D-xylulose 5-phosphate + NADPH + H(+) [RHEA:13717]
Step 2 of 6: 2-C-methyl-D-erythritol 4-phosphate cytidylyltransferase (EC 2.7.7.60). Genes: ispD (EDD29_7786, A0A3N1D964)
  2-C-methyl-D-erythritol 4-phosphate + CTP + H(+) = 4-CDP-2-C-methyl-D-erythritol + diphosphate [RHEA:13429]
Step 3 of 6: 4-(cytidine 5'-diphospho)-2-C-methyl-D-erythritol kinase (EC 2.7.1.148). Genes: ispE (EDD29_0188, A0A3N1CN08)
  4-CDP-2-C-methyl-D-erythritol + ATP = 4-CDP-2-C-methyl-D-erythritol 2-phosphate + ADP + H(+) [RHEA:18437]
Step 4 of 6: 2-C-methyl-D-erythritol 2,4-cyclodiphosphate synthase (EC 4.6.1.12). Genes: ispF (EDD29_7962, A0A3N1D9N5)
  4-CDP-2-C-methyl-D-erythritol 2-phosphate = 2-C-methyl-D-erythritol 2,4-cyclic diphosphate + CMP [RHEA:23864]
Step 5 of 6: (E)-4-hydroxy-3-methylbut-2-enyl-diphosphate synthase (flavodoxin) (EC 1.17.7.3). Genes: ispG (EDD29_0963, A0A3N1CQ69)
  (2E)-4-hydroxy-3-methylbut-2-enyl diphosphate + oxidized [flavodoxin] + H2O + 2 H(+) = 2-C-methyl-D-erythritol 2,4-cyclic diphosphate + reduced [flavodoxin] [RHEA:43604]
Step 6 of 6: 4-hydroxy-3-methylbut-2-enyl diphosphate reductase (EC 1.17.7.4). Genes: ispH (EDD29_0309, A0A3N1CNT1)
  isopentenyl diphosphate + 2 oxidized [2Fe-2S]-[ferredoxin] + H2O = (2E)-4-hydroxy-3-methylbut-2-enyl diphosphate + 2 reduced [2Fe-2S]-[ferredoxin] + 2 H(+) [RHEA:24488]
  dimethylallyl diphosphate + 2 oxidized [2Fe-2S]-[ferredoxin] + H2O = (2E)-4-hydroxy-3-methylbut-2-enyl diphosphate + 2 reduced [2Fe-2S]-[ferredoxin] + 2 H(+) [RHEA:24825]
